Organism: Chlamydomonas reinhardtii
Source: MapMan bin assignment (PLAZA 5.0)

Decarboxylase (1):
CHLRE_02g119600v5

MapMan bin: Lipid metabolism > glycerolipid biosynthesis > phosphatidylethanolamine > extramitochondrial phosphatidylserine decarboxylation pathway
Identifier: 5.2.4.2
Parent bin: Lipid metabolism > glycerolipid biosynthesis > phosphatidylethanolamine
Child terms with annotated genes: Lipid metabolism > glycerolipid biosynthesis > phosphatidylethanolamine > extramitochondrial phosphatidylserine decarboxylation pathway > phosphatidylserine decarboxylase (1)
